Pathway: Lipoic acid metabolism - Glycocaulis abyssi
KEGG pathway gaby00785
Organism: Glycocaulis abyssi (Prokaryotes > Bacteria > Alphaproteobacteria > Glycocaulis)
Genes are placed on KEGG's reference pathway by orthology. The organism may not use every step.
Only part of this genome's gene assignments is listed here.
Class: Metabolism > Metabolism of cofactors and vitamins

[Lipoic acid biosynthesis, plants and bacteria, octanoyl-ACP => dihydrolipoyl-E2/H (module M00881, complete in this genome)]
(1) Octanoyl-[acp] => [Lipoyl-carrier protein E2]-N6-octanoyl-L-lysine. Octanoyl-[acp] + Lipoyl-carrier protein E2 <=> [Lipoyl-carrier protein E2]-N6-octanoyl-L-lysine + Acyl-carrier protein (R12427, EC 2.3.1.181). Catalysed by lipoyl(octanoyl) transferase: lipB (AB6B38_05805).
(2) [Lipoyl-carrier protein E2]-N6-octanoyl-L-lysine => Enzyme N6-(dihydrolipoyl)lysine. [Lipoyl-carrier protein E2]-N6-octanoyl-L-lysine + [Fe-S] cluster scaffold protein carrying a [4Fe-4S]2+ cluster + 2 S-Adenosyl-L-methionine + 2 Reduced [2Fe-2S] ferredoxin + 8 H+ <=> Enzyme N6-(dihydrolipoyl)lysine + [Fe-S] cluster scaffold protein + 2 Hydrogen sulfide + 4 Fe2+ + 2 L-Methionine + 2 5'-Deoxyadenosine + 2 Oxidized [2Fe-2S] ferredoxin (R12423, EC 2.8.1.8). Catalysed by lipoyl synthase: lipA (AB6B38_03755).
(3) From the substrate of step 1: Octanoyl-[acp] => [Glycine cleavage system H]-N6-octanoyl-L-lysine. Octanoyl-[acp] + Glycine cleavage system H <=> [Glycine cleavage system H]-N6-octanoyl-L-lysine + Acyl-carrier protein (R12428, EC 2.3.1.181). Catalysed by lipoyl(octanoyl) transferase: lipB.
(4) [Glycine cleavage system H]-N6-octanoyl-L-lysine => Dihydrolipoylprotein. [Glycine cleavage system H]-N6-octanoyl-L-lysine + [Fe-S] cluster scaffold protein carrying a [4Fe-4S]2+ cluster + 2 S-Adenosyl-L-methionine + 2 Reduced [2Fe-2S] ferredoxin + 8 H+ <=> Dihydrolipoylprotein + [Fe-S] cluster scaffold protein + 2 Hydrogen sulfide + 4 Fe2+ + 2 L-Methionine + 2 5'-Deoxyadenosine + 2 Oxidized [2Fe-2S] ferredoxin (R12424, EC 2.8.1.8). Catalysed by lipoyl synthase: lipA.

[Glycine cleavage system (module M00621, partly present)]
(1) Glycine + Lipoylprotein <=> [Protein]-S8-aminomethyldihydrolipoyllysine + CO2 (R03425, EC 1.4.4.2). Catalysed by glycine cleavage system P protein (glycine dehydrogenase) subunit 1: gcvPA (AB6B38_02445).
(2) [Protein]-S8-aminomethyldihydrolipoyllysine + Tetrahydrofolate <=> Dihydrolipoylprotein + 5,10-Methylenetetrahydrofolate + Ammonia (R04125, EC 2.1.2.10). Catalysed by glycine cleavage system T protein (aminomethyltransferase): gcvT (AB6B38_02430).
(3) Dihydrolipoylprotein <=> Lipoylprotein. Dihydrolipoylprotein + NAD+ <=> Lipoylprotein + NADH + H+ (R03815, EC 1.8.1.4). Catalysed by dihydrolipoyl dehydrogenase: lpdA (AB6B38_03740), lpdA (AB6B38_09225), lpdA (AB6B38_10375).
(4) From the substrate of step 2: Glycine + Tetrahydrofolate => Ammonia + 5,10-Methylenetetrahydrofolate. Glycine + Tetrahydrofolate + NAD+ <=> 5,10-Methylenetetrahydrofolate + Ammonia + CO2 + NADH + H+ (R01221, EC 1.4.1.27). Catalysed by glycine cleavage system P protein (glycine dehydrogenase) subunit 1: gcvPA; dihydrolipoyl dehydrogenase: lpdA; glycine cleavage system T protein (aminomethyltransferase): gcvT; glycine cleavage system H protein: gcvH (AB6B38_02435).

[Further reactions]
Pyruvate + Thiamin diphosphate => 2-(alpha-Hydroxyethyl)thiamine diphosphate. Pyruvate + Thiamin diphosphate <=> 2-(alpha-Hydroxyethyl)thiamine diphosphate + CO2 (R00014, EC 1.2.4.1). Catalysed by pyruvate dehydrogenase E1 component subunit alpha: pdhA (AB6B38_03710).
2-(alpha-Hydroxyethyl)thiamine diphosphate + Enzyme N6-(lipoyl)lysine <=> [Dihydrolipoyllysine-residue acetyltransferase] S-acetyldihydrolipoyllysine + Thiamin diphosphate (R03270, EC 1.2.4.1). Catalysed by pyruvate dehydrogenase E1 component subunit alpha: pdhA.
[Dihydrolipoyllysine-residue acetyltransferase] S-acetyldihydrolipoyllysine => Acetyl-CoA + Enzyme N6-(dihydrolipoyl)lysine. Acetyl-CoA + Enzyme N6-(dihydrolipoyl)lysine <=> CoA + [Dihydrolipoyllysine-residue acetyltransferase] S-acetyldihydrolipoyllysine (R02569, EC 2.3.1.12). Catalysed by pyruvate dehydrogenase E2 component (dihydrolipoyllysine-residue acetyltransferase): AB6B38_03730.
Enzyme N6-(dihydrolipoyl)lysine <=> Enzyme N6-(lipoyl)lysine. Enzyme N6-(dihydrolipoyl)lysine + NAD+ <=> Enzyme N6-(lipoyl)lysine + NADH + H+ (R07618, EC 1.8.1.4). Catalysed by dihydrolipoyl dehydrogenase: lpdA.
[Dihydrolipoyllysine-residue succinyltransferase] S-glutaryldihydrolipoyllysine => Enzyme N6-(dihydrolipoyl)lysine + Glutaryl-CoA. Glutaryl-CoA + Enzyme N6-(dihydrolipoyl)lysine <=> CoA + [Dihydrolipoyllysine-residue succinyltransferase] S-glutaryldihydrolipoyllysine (R02571, EC 2.3.1.61). Catalysed by 2-oxoglutarate dehydrogenase E2 component (dihydrolipoamide succinyltransferase): odhB (AB6B38_10365).
[Dihydrolipoyllysine-residue succinyltransferase] S-succinyldihydrolipoyllysine => Succinyl-CoA + Enzyme N6-(dihydrolipoyl)lysine. Succinyl-CoA + Enzyme N6-(dihydrolipoyl)lysine <=> CoA + [Dihydrolipoyllysine-residue succinyltransferase] S-succinyldihydrolipoyllysine (R02570, EC 2.3.1.61). Catalysed by 2-oxoglutarate dehydrogenase E2 component (dihydrolipoamide succinyltransferase): odhB.

[Modules complete in this genome]
Lipoic acid biosynthesis, plants and bacteria, octanoyl-ACP => dihydrolipoyl-E2/H (M00881)
